2-oxoglutarate decarboxylation to succinyl-CoA

Organism: Daucus carota subsp. Sativus
Source: CarrotCyc enzyme list, placed on PMN pathways by enzyme name (computationally predicted pathway/genome database)

Steps:
1. 2-oxoglutarate + a [2-oxoglutarate dehydrogenase E2 protein] N6-lipoyl-L-lysine + H+ => a [2-oxoglutarate dehydrogenase E2 protein] N6-S-succinyldihydrolipoyl-L-lysine + CO2 (EC 1.2.4.2; 2OXOGLUTDECARB-RXN)
   enzyme: 2-oxoglutarate decarboxylase, encoded by DCAR_023132, DCAR_015201
   follows step 3
2. coenzyme A + a [2-oxoglutarate dehydrogenase E2 protein] N6-S-succinyldihydrolipoyl-L-lysine => succinyl-CoA + a [2-oxoglutarate dehydrogenase E2 protein] N6-dihydrolipoyl-L-lysine (EC 2.3.1.61; RXN0-1147)
   enzyme: dihydrolipoyltranssuccinylase, encoded by DCAR_024930, DCAR_024929, DCAR_022577, DCAR_016716
3. a [2-oxoglutarate dehydrogenase E2 protein] N6-dihydrolipoyl-L-lysine + NAD+ => a [2-oxoglutarate dehydrogenase E2 protein] N6-lipoyl-L-lysine + NADH + H+ (EC 1.8.1.4; RXN-7716)
   no enzyme is linked to this step in the database

Genes (6): DCAR_023132, DCAR_015201, DCAR_024930, DCAR_024929, DCAR_022577, DCAR_016716

Identifier: PWY-5084
Synonyms: 2-oxoglutarate dehydrogenase complex; 2-ketoglutarate dehydrogenase complex; 2-oxoglutarate dehydrogenase system; 2-ketoglutarate dehydrogenase system; α-ketoglutarate dehydrogenase system
Pathway class: Respiration
Evidence in the reference record: experimental

Summary (from the reference record of this pathway):
General Information: 2-oxo acid dehydrogenase complexes convert 2-oxo acids to the corresponding acyl-CoA derivatives and produce NADH and CO2 in an irreversible reaction. Five members of this family are known at present, including the pyruvate decarboxylase complex (PDHC, see pyruvate decarboxylation to acetyl CoA), the α-ketoglutarate dehydrogenase complex (OGDHC; this pathway) and the glycine decarboxylase complex (GDHC; see photorespiration). They all function at strategic points in (usually aerobic) catabolic pathways and are subject to stringent control [PMID 9655933]. With the exception of GDHC, the 2-oxo acid dehydrogenase complexes share a common structure. They consist of three main components, namely a 2-oxo acid dehydrogenase (E1), a dihydrolipoamide acyltransferase (E2), and dihydrolipoamide dehydrogenase (E3). In mitochondria, the E1 component is a heterodimer composed of two subunits. E1, which contains a thiamin diphosphate cofactor, catalyzes the binding of the 2-oxo acid to the lipoyl group of E2, which then transfers an acyl group (the nature of the acyl group depends on the particular enzyme) to coenzyme A, forming an acyl-CoA, while reducing the lipoyl group to dihydrolipoyl. E3 then transfers the protons to NAD+, forming NADH and restoring the dihydrolipoyllysine group back to lipoyllysine. The pathway illustrated here presents the reactions catalyzed by the α-ketoglutarate dehydrogenase complex, a key enzyme of the TCA cycle II (plants and fungi). These reactions are summarized by the general reaction 2-oxoglutarate + coenzyme A + NAD+ → succinyl-CoA + CO2 + NADH.
